MapMan bin: Protein biosynthesis > translation elongation > eEF2 mRNA-translocation factor activity > mRNA-translocation factor (eEF2)
Species: Fragaria vesca
Database: MapMan bin assignment (PLAZA 5.0)
Identifier: 17.5.2.1
Parent bin: Protein biosynthesis > translation elongation > eEF2 mRNA-translocation factor activity

Genes assigned to this bin (2):
- FvH4_3g15630
- FvH4_3g15640
